Organism: Fusobacterium ulcerans 12-1B. Proteins placed by automatic annotation (unreviewed entries).

Sub-pathway: glycine from L-serine
Step 1 of 1: glycine hydroxymethyltransferase (EC 2.1.2.1). Genes: glyA (HMPREF0402_02218, H1PUU6)
  (6R)-5,10-methylene-5,6,7,8-tetrahydrofolate + glycine + H2O = (6S)-5,6,7,8-tetrahydrofolate + L-serine [RHEA:15481]

Pathway: glycine biosynthesis (amino-acid biosynthesis) in Fusobacterium ulcerans 12-1B.
